Organism: Physcomitrium patens
Source: MapMan bin assignment (MapMan 3, cosmoss V1.6)

Genes assigned to this bin (5):
Pp1s12_317V6.1, Pp1s12_317V6.2, Pp1s12_317V6.3, Pp1s132_26V6.1, Pp1s132_26V6.2

MapMan bin: secondary metabolism > isoprenoids > carotenoids > carotenoid cleavage dioxygenase
Identifier: 16.1.4.10
Parent bin: secondary metabolism > isoprenoids > carotenoids
